pseudouridine degradation

Organism: Eutrema salsugineum
Source: EsalsugineumCyc enzyme list, placed on PMN pathways by enzyme name (computationally predicted pathway/genome database)

Identifier: PWY-6019
Pathway class: Purine Nucleotide Degradation
Evidence in the reference record: computational

Summary (from the reference record of this pathway):
A bewildering number of post-transcriptional modifications are introduced into cellular RNAs by different enzymes [PMID 12581659]. The most abundant post-transcriptional nucleobase modification in cellular RNAs is the isomerization of uridine to pseudouridine, which is carried out by the enzyme pseudouridine synthase in a reaction that does not require any cofactors. In pseudouridine uracil is bound to the to ribose through C5 rather than through N1 as is the case for uridine. The synthase severs the normal glycosidic C-N bond of uridine, flips the uracil moiety along its N3-C6 axis, and forms a glycosidic C-C bond with C5. Pseudouridine is one of few molecules that have a glycosidic C-C bond.

Pseudouridine synthases belong to four different families, which are represented in Escherichia coli by the truA, truB, rluA and rsuA. The only sequence element that is absolutely conserved among the four families of enzymes is a catalytic aspartic acid [PMID 9425056, 11720289, 10428788].

Pseudouridylation is found in organisms from all kingdoms. Mammalian rRNA contains about 100 pseudouridines per ribosome, and tRNAs contain an average of 3 - 4 pseudouridines. While many eukaryotes possess the ability to degrade pseudouridine, mammals appear to have lost this ability, and pseudouridine is excreted in their urine.

Pseudouridine has been shown to serve as a source of uracil for a strain of Escherichia coli that is deficient in pyrimidine synthesis [PMID 4882030]. It was shown that pseudouridine was first phosphorylated by a kinase to pseudouridine 5'-phosphate [PMID 4334133], followed by hydrolysis to D-ribose 5-phosphate and uracil [PMID 4912525]. The genes encoding these two enzymes have been discovered in Escherichia coli UTI89, a uropathogenic strain [PMID 18591240]. The genes were cloned, and the enzymes were purified and characterized, conforming the proposed function.

Similar genes were found in the genomes of many bacteria and almost all eukaryotes [PMID 18591240].

Reactions in order:
1. pseudouridine + ATP => H+ + pseudouridine 5'-phosphate + ADP (EC 2.7.1.83; PSEUDOURIDINE-KINASE-RXN)
   enzyme: pseudouridine kinase, encoded by THHALV10011559M.G
2. H2O + pseudouridine 5'-phosphate => D-ribofuranose 5-phosphate + uracil (EC 4.2.1.70; RXN0-5398)
   enzyme: pseudouridine-5'-phosphate glycosidase, encoded by THHALV10011639M.G

Genes (2): THHALV10011559M.G, THHALV10011639M.G
